Organism: Petunia inflata
Source: PlantRegMap
Method: promoter scan with the factor's binding motif, no further support

Genes with the motif in their promoter (498):
Peinf101Ctg12555633g00001, Peinf101Ctg13818815g00003, Peinf101Scf00001g04019, Peinf101Scf00001g26038, Peinf101Scf00001g27020, Peinf101Scf00007g01012, Peinf101Scf00013g07018, Peinf101Scf00013g13016, Peinf101Scf00013t00001, Peinf101Scf00032g05002, Peinf101Scf00035g04014, Peinf101Scf00035g08005, Peinf101Scf00035g39024, Peinf101Scf00041g05026, Peinf101Scf00044g00014, Peinf101Scf00049g03009, Peinf101Scf00049g12023, Peinf101Scf00049g16048, Peinf101Scf00049t16001, Peinf101Scf00050g00006, Peinf101Scf00055g08018, Peinf101Scf00056g11020, Peinf101Scf00060g12028, Peinf101Scf00061g02017, Peinf101Scf00061g02023,
Peinf101Scf00066g01009, Peinf101Scf00068g04013, Peinf101Scf00077g06016, Peinf101Scf00077g06017, Peinf101Scf00077g08004, Peinf101Scf00084g04015, Peinf101Scf00095g07013, Peinf101Scf00099g00010, Peinf101Scf00104g01007, Peinf101Scf00107g00019, Peinf101Scf00107g02027, Peinf101Scf00111g00035, Peinf101Scf00112g07004, Peinf101Scf00120g09017, Peinf101Scf00120g12006, Peinf101Scf00122g04022, Peinf101Scf00123g13012, Peinf101Scf00125g06022, Peinf101Scf00125g12036, Peinf101Scf00137g01019, Peinf101Scf00140g22014, Peinf101Scf00145g23012, Peinf101Scf00146g01046, Peinf101Scf00146g16014, Peinf101Scf00146g16028,
Peinf101Scf00146g16031, Peinf101Scf00151g07006, Peinf101Scf00151g15025, Peinf101Scf00152g07007, Peinf101Scf00160g09008, Peinf101Scf00167g03002, Peinf101Scf00167g04010, Peinf101Scf00168g12004, Peinf101Scf00168g16016, Peinf101Scf00171g06024, Peinf101Scf00173g04014, Peinf101Scf00175g09015, Peinf101Scf00175g19009, Peinf101Scf00184g02022, Peinf101Scf00187g05025, Peinf101Scf00190g03011, Peinf101Scf00191g07011, Peinf101Scf00191g47006, Peinf101Scf00197g07012, Peinf101Scf00197g14005, Peinf101Scf00197g33013, Peinf101Scf00199g04008, Peinf101Scf00205g03007, Peinf101Scf00211g05038, Peinf101Scf00211g06005,
Peinf101Scf00214g04022, Peinf101Scf00221g11014, Peinf101Scf00222g02020, Peinf101Scf00226g02002, Peinf101Scf00226g32008, Peinf101Scf00232g04011, Peinf101Scf00234g01006, Peinf101Scf00235g05005, Peinf101Scf00236g07021, Peinf101Scf00236g08028, Peinf101Scf00236g21028, Peinf101Scf00239g04023, Peinf101Scf00253g00007, Peinf101Scf00254g00011, Peinf101Scf00256g09014, Peinf101Scf00261g14009, Peinf101Scf00265g04016, Peinf101Scf00267g08008, Peinf101Scf00267g11002, Peinf101Scf00276g01001, Peinf101Scf00276g10019, Peinf101Scf00276g12024, Peinf101Scf00278g03001, Peinf101Scf00278g04008, Peinf101Scf00278g05044,
Peinf101Scf00287g13009, Peinf101Scf00290g02007, Peinf101Scf00290g02028, Peinf101Scf00292g12003, Peinf101Scf00297g01016, Peinf101Scf00305g06006, Peinf101Scf00311g04003, Peinf101Scf00324g15009, Peinf101Scf00330g00011, Peinf101Scf00336g11017, Peinf101Scf00357g02018, Peinf101Scf00357g10014, Peinf101Scf00360g00020, Peinf101Scf00363g06015, Peinf101Scf00364g05013, Peinf101Scf00364g10021, Peinf101Scf00367g00017, Peinf101Scf00383g01003, Peinf101Scf00385t04001, Peinf101Scf00395g06044, Peinf101Scf00395g06053, Peinf101Scf00397g00003, Peinf101Scf00408g00017, Peinf101Scf00408g06012, Peinf101Scf00408g09011,
Peinf101Scf00408g13008, Peinf101Scf00409g01023, Peinf101Scf00409g01027, Peinf101Scf00416g08026, Peinf101Scf00416g20008, Peinf101Scf00418g10012, Peinf101Scf00421g14013, Peinf101Scf00426g05003, Peinf101Scf00427g12003, Peinf101Scf00434g11041, Peinf101Scf00437g02026, Peinf101Scf00439g00015, Peinf101Scf00439g02016, Peinf101Scf00439g02017, Peinf101Scf00439g04009, Peinf101Scf00441g03024, Peinf101Scf00445g18009, Peinf101Scf00445g18023, Peinf101Scf00445g20017, Peinf101Scf00457g05003, Peinf101Scf00457g28015, Peinf101Scf00461g03031, Peinf101Scf00468g02030, Peinf101Scf00471g01052, Peinf101Scf00471g08006,
Peinf101Scf00471g16032, Peinf101Scf00475g18012, Peinf101Scf00476g07014, Peinf101Scf00477g06006, Peinf101Scf00477g09015, Peinf101Scf00482g00010, Peinf101Scf00482g02007, Peinf101Scf00485g05010, Peinf101Scf00496g00022, Peinf101Scf00498g08024, Peinf101Scf00500g14026, Peinf101Scf00500g17020, Peinf101Scf00506g02025, Peinf101Scf00506g12026, Peinf101Scf00506g14021, Peinf101Scf00510g00004, Peinf101Scf00525g01001, Peinf101Scf00526g06017, Peinf101Scf00527g03011, Peinf101Scf00535g02006, Peinf101Scf00536g14017, Peinf101Scf00540g06015, Peinf101Scf00545g03024, Peinf101Scf00549g00013, Peinf101Scf00559g15009,
Peinf101Scf00567g05015, Peinf101Scf00571g01008, Peinf101Scf00578g03005, Peinf101Scf00584g01013, Peinf101Scf00590g07005, Peinf101Scf00590g12016, Peinf101Scf00590g25004, Peinf101Scf00590g31012, Peinf101Scf00590g43005, Peinf101Scf00594g08020, Peinf101Scf00600g09019, Peinf101Scf00601g08001, Peinf101Scf00604g01012, Peinf101Scf00604g01026, Peinf101Scf00614g01015, Peinf101Scf00618g05006, Peinf101Scf00621g00016, Peinf101Scf00623g03007, Peinf101Scf00630g06009, Peinf101Scf00633g04005, Peinf101Scf00633g07022, Peinf101Scf00645g05013, Peinf101Scf00645g05014, Peinf101Scf00645g10018, Peinf101Scf00650g08021,
Peinf101Scf00650g20026, Peinf101Scf00650g29061, Peinf101Scf00653g01011, Peinf101Scf00657g05017, Peinf101Scf00657g08019, Peinf101Scf00665g11023, Peinf101Scf00677g00009, Peinf101Scf00677g12020, Peinf101Scf00680g05001, Peinf101Scf00689g02028, Peinf101Scf00692g07006, Peinf101Scf00694g01016, Peinf101Scf00702g13017, Peinf101Scf00706g04003, Peinf101Scf00713g05020, Peinf101Scf00713g06008, Peinf101Scf00732g01022, Peinf101Scf00736g08004, Peinf101Scf00737g02027, Peinf101Scf00737g13011, Peinf101Scf00738g00021, Peinf101Scf00738g00022, Peinf101Scf00756g00006, Peinf101Scf00762g05018, Peinf101Scf00774g00007,
Peinf101Scf00776g00025, Peinf101Scf00778g17011, Peinf101Scf00782g01005, Peinf101Scf00782g02042, Peinf101Scf00791g02022, Peinf101Scf00791g09028, Peinf101Scf00822g01018, Peinf101Scf00824g04017, Peinf101Scf00832g03013, Peinf101Scf00835g04008, Peinf101Scf00837t04001, Peinf101Scf00871g04012, Peinf101Scf00879g00010, Peinf101Scf00882g02005, Peinf101Scf00883g01018, Peinf101Scf00889g05024, Peinf101Scf00889g08041, Peinf101Scf00889g11040, Peinf101Scf00903g00001, Peinf101Scf00906g09003, Peinf101Scf00906g10020, Peinf101Scf00914g01016, Peinf101Scf00914g06033, Peinf101Scf00918g04006, Peinf101Scf00921g08007,
Peinf101Scf00925t06001, Peinf101Scf00926g06013, Peinf101Scf00928g08020, Peinf101Scf00939g02019, Peinf101Scf00947g08016, Peinf101Scf00951g07003, Peinf101Scf00954g04016, Peinf101Scf00959g07009, Peinf101Scf00961g01003, Peinf101Scf00961g09034, Peinf101Scf00962g00016, Peinf101Scf00962g04034, Peinf101Scf00962g09024, Peinf101Scf00962g17013, Peinf101Scf00962g21024, Peinf101Scf00962g24011, Peinf101Scf00962t19001, Peinf101Scf00968g07024, Peinf101Scf00969g07027, Peinf101Scf00974g06004, Peinf101Scf00974g22009, Peinf101Scf00999g03035, Peinf101Scf01005g00003, Peinf101Scf01005g01011, Peinf101Scf01007g02017,
Peinf101Scf01016g06028, Peinf101Scf01030g02005, Peinf101Scf01033t03002, Peinf101Scf01035g00031, Peinf101Scf01035g02002, Peinf101Scf01043g03001, Peinf101Scf01044g04049, Peinf101Scf01046g02012, Peinf101Scf01048g01006, Peinf101Scf01063g03019, Peinf101Scf01064g01018, Peinf101Scf01065g01019, Peinf101Scf01079g01039, Peinf101Scf01134g01004, Peinf101Scf01142g02023, Peinf101Scf01142g03003, Peinf101Scf01142g10011, Peinf101Scf01143g01018, Peinf101Scf01151g00019, Peinf101Scf01153g10011, Peinf101Scf01163g01016, Peinf101Scf01163g04013, Peinf101Scf01164g10011, Peinf101Scf01166g07036, Peinf101Scf01172g02034,
Peinf101Scf01173g09012, Peinf101Scf01174g02011, Peinf101Scf01183g00002, Peinf101Scf01183g00003, Peinf101Scf01186g05020, Peinf101Scf01186g07040, Peinf101Scf01189g00001, Peinf101Scf01200g03007, Peinf101Scf01201g00004, Peinf101Scf01201g01016, Peinf101Scf01203g08008, Peinf101Scf01208g03006, Peinf101Scf01208g07029, Peinf101Scf01222g01009, Peinf101Scf01224g00026, Peinf101Scf01228g00016, Peinf101Scf01230g02036, Peinf101Scf01234g06018, Peinf101Scf01261g00003, Peinf101Scf01267g01032, Peinf101Scf01270g02004, Peinf101Scf01272g05027, Peinf101Scf01278g01005, Peinf101Scf01292g07030, Peinf101Scf01294g03031,
Peinf101Scf01294g07049, Peinf101Scf01310g01017, Peinf101Scf01317g02034, Peinf101Scf01317g12069, Peinf101Scf01336g01002, Peinf101Scf01368g01006, Peinf101Scf01380g00021, Peinf101Scf01380g03024, Peinf101Scf01418g03009, Peinf101Scf01430g00028, Peinf101Scf01436g01023, Peinf101Scf01440g00005, Peinf101Scf01452g13036, Peinf101Scf01452g13045, Peinf101Scf01458g00027, Peinf101Scf01468g02012, Peinf101Scf01468g08040, Peinf101Scf01482g05042, Peinf101Scf01482g07025, Peinf101Scf01482g11049, Peinf101Scf01502g04018, Peinf101Scf01538g01022, Peinf101Scf01550g01015, Peinf101Scf01556g05024, Peinf101Scf01556g10032,
Peinf101Scf01568g04009, Peinf101Scf01580g00020, Peinf101Scf01602g02016, Peinf101Scf01642g01027, Peinf101Scf01642g02012, Peinf101Scf01642g02013, Peinf101Scf01648g03013, Peinf101Scf01659g00014, Peinf101Scf01666g01010, Peinf101Scf01676g00018, Peinf101Scf01688g02003, Peinf101Scf01724g01015, Peinf101Scf01734g02027, Peinf101Scf01734g03034, Peinf101Scf01734g06049, Peinf101Scf01738g02005, Peinf101Scf01738g04004, Peinf101Scf01767g01059, Peinf101Scf01775g04036, Peinf101Scf01775g07010, Peinf101Scf01775g07011, Peinf101Scf01775g08003, Peinf101Scf01775g10043, Peinf101Scf01786g08031, Peinf101Scf01801g01027,
Peinf101Scf01810g03015, Peinf101Scf01822g02005, Peinf101Scf01853g00036, Peinf101Scf01853g07048, Peinf101Scf01862g02018, Peinf101Scf01862g03026, Peinf101Scf01889g02037, Peinf101Scf01889g07051, Peinf101Scf01889g10030, Peinf101Scf01933g01024, Peinf101Scf01933t01001, Peinf101Scf01969g02014, Peinf101Scf01969g02036, Peinf101Scf01969g06017, Peinf101Scf01985g01011, Peinf101Scf01996g01021, Peinf101Scf02006g00003, Peinf101Scf02008g02013, Peinf101Scf02008g05051, Peinf101Scf02029g00008, Peinf101Scf02035g00030, Peinf101Scf02035g00044, Peinf101Scf02042g00039, Peinf101Scf02073g01022, Peinf101Scf02086g00011,
Peinf101Scf02105g00008, Peinf101Scf02107g02042, Peinf101Scf02138g03032, Peinf101Scf02138g03035, Peinf101Scf02141g00048, Peinf101Scf02148g00023, Peinf101Scf02160g03025, Peinf101Scf02178g00005, Peinf101Scf02187g00011, Peinf101Scf02191g01070, Peinf101Scf02194t00001, Peinf101Scf02255g00019, Peinf101Scf02312g01038, Peinf101Scf02312g04080, Peinf101Scf02318g05031, Peinf101Scf02318g10024, Peinf101Scf02339g03009, Peinf101Scf02353g01024, Peinf101Scf02376g01008, Peinf101Scf02382g01031, Peinf101Scf02382g07036, Peinf101Scf02382g09089, Peinf101Scf02395g03037, Peinf101Scf02395g03039, Peinf101Scf02395g03047,
Peinf101Scf02395g03056, Peinf101Scf02409g00029, Peinf101Scf02450g00001, Peinf101Scf02501g02002, Peinf101Scf02534g03014, Peinf101Scf02581g00015, Peinf101Scf02587g01019, Peinf101Scf02593g01040, Peinf101Scf02596g00033, Peinf101Scf02641g00030, Peinf101Scf02757g01008, Peinf101Scf02760g00005, Peinf101Scf02774g01021, Peinf101Scf02789t00001, Peinf101Scf02872g01010, Peinf101Scf02889g00030, Peinf101Scf02920g01006, Peinf101Scf02972g00002, Peinf101Scf02974g01024, Peinf101Scf02999g00003, Peinf101Scf03005g04017, Peinf101Scf03038g00060, Peinf101Scf03039g05011, Peinf101Scf03071g00003, Peinf101Scf03112g00010,
Peinf101Scf03120g01001, Peinf101Scf03137g00047, Peinf101Scf03242g01018, Peinf101Scf03265g00017, Peinf101Scf03344g00012, Peinf101Scf03425g00002, Peinf101Scf03511g01045, Peinf101Scf03538t01002, Peinf101Scf03643g00003, Peinf101Scf03656g00028, Peinf101Scf03671g00002, Peinf101Scf03679g05060, Peinf101Scf03683g01020, Peinf101Scf03747g01028, Peinf101Scf03794g00019, Peinf101Scf03855g00046, Peinf101Scf03915g00023, Peinf101Scf04030g00005, Peinf101Scf04055g00018, Peinf101Scf04104g00004, Peinf101Scf04304g00004, Peinf101Scf04328g00014, Peinf101Scf04380g00018, Peinf101Scf04561g00035, Peinf101Scf04562g00024,
Peinf101Scf04797g00012, Peinf101Scf04926g00019, Peinf101Scf05287g00001, Peinf101Scf05363g00062, Peinf101Scf05410g01046, Peinf101Scf05428g00001, Peinf101Scf05499g00010, Peinf101Scf05953g00021, Peinf101Scf06132g00004, Peinf101Scf06251g00011, Peinf101Scf06982t00001, Peinf101Scf07318g00014, Peinf101Scf08310g00004, Peinf101Scf09600t00001, Peinf101Scf09649g00006, Peinf101Scf11796g00001, Peinf101Scf12968g00004, Peinf101Scf13018g00005, Peinf101Scf13636g00003, Peinf101Scf15957g00001, Peinf101Scf17658g00005, Peinf101Scf20681g00003, Peinf101Scf20742g00001

Regulon: Peinf101Scf04918g00007 targets
